Cell wall organisation > pectin > rhamnogalacturonan II > biosynthesis > 2-keto-3-deoxymanno-octulosonic acid (KDO) biosynthesis > D-arabinose-5-phosphate isomerase
Solanum tuberosum, MapMan bin assignment (PLAZA 5.0)

Identifier: 21.3.3.1.2.1
Parent bin: Cell wall organisation > pectin > rhamnogalacturonan II > biosynthesis > 2-keto-3-deoxymanno-octulosonic acid (KDO) biosynthesis

Genes assigned to this bin (1):
- LOC102605498 (probable arabinose 5-phosphate isomerase)
